Glycerophospholipid metabolism in Acinetobacter piscicola

Class: Membrane lipid metabolism. Proteins placed by automatic annotation (unreviewed entries).

Member: glycerol-3-phosphate dehydrogenase [NAD(P)(+)] (EC 1.1.1.94); glycerol-3-phosphate dehydrogenase (NAD(+)) (EC 1.1.1.8). Genes: gpsA (G0028_06760, A0A7S6VVE2)
  sn-glycerol 3-phosphate + NAD(+) = dihydroxyacetone phosphate + NADH + H(+) [RHEA:11092]
  sn-glycerol 3-phosphate + NADP(+) = dihydroxyacetone phosphate + NADPH + H(+) [RHEA:11096]
